Organism: Malikia spinosa. Proteins placed by automatic annotation (unreviewed entries).

Member: apolipoprotein N-acyltransferase (EC 2.3.1.269). Genes: lnt (C6P61_15680, A0A2S9KAS7)
  N-terminal S-1,2-diacyl-sn-glyceryl-L-cysteinyl-[lipoprotein] + a glycerophospholipid = N-acyl-S-1,2-diacyl-sn-glyceryl-L-cysteinyl-[lipoprotein] + a 2-acyl-sn-glycero-3-phospholipid + H(+) [RHEA:48228]

Pathway: lipoprotein biosynthesis (N-acyl transfer) (protein modification) in Malikia spinosa.
